A KEGG organism pathway
Organism: Pseudodesulfovibrio thermohalotolerans (Prokaryotes > Bacteria > Thermodesulfobacteriota > Pseudodesulfovibrio)
Derived from the reference map by orthology, which does not show that the pathway is active here.
Only part of this genome's gene assignments is listed here.

[Reaction sequence 1]
1) Phosphatidate => CDP-diacylglycerol. CTP + Phosphatidate <=> Diphosphate + CDP-diacylglycerol (R01799, EC 2.7.7.41). Catalysed by phosphatidate cytidylyltransferase: LF599_06175.
2) CDP-diacylglycerol => Phosphatidylserine. CDP-diacylglycerol + L-Serine <=> CMP + Phosphatidylserine (R01800, EC 2.7.8.8). Catalysed by CDP-diacylglycerol---serine O-phosphatidyltransferase: pssA (LF599_10795).
3) Phosphatidylserine => Phosphatidylethanolamine. Phosphatidylserine <=> Phosphatidylethanolamine + CO2 (R02055, EC 4.1.1.65). Catalysed by phosphatidylserine decarboxylase: LF599_10800.

[Further reactions]
sn-Glycerol 3-phosphate <=> Glycerone phosphate. sn-Glycerol 3-phosphate + NAD+ <=> Glycerone phosphate + NADH + H+ (R00842, EC 1.1.1.94). Catalysed by glycerol-3-phosphate dehydrogenase (NAD(P)+): LF599_18150.
1-Acyl-sn-glycerol 3-phosphate => Phosphatidate. Phosphatidate + CoA <=> 1-Acyl-sn-glycerol 3-phosphate + Acyl-CoA (R02241, EC 2.3.1.51). Catalysed by 1-acyl-sn-glycerol-3-phosphate acyltransferase: LF599_06220, LF599_06730.
sn-Glycerol 3-phosphate <=> Glycerone phosphate. sn-Glycerol 3-phosphate + NADP+ <=> Glycerone phosphate + NADPH + H+ (R00844, EC 1.1.1.94). Catalysed by glycerol-3-phosphate dehydrogenase (NAD(P)+): LF599_18150.
sn-Glycerol 3-phosphate => 1-Acyl-sn-glycerol 3-phosphate. Acyl phosphate + sn-Glycerol 3-phosphate <=> 1-Acyl-sn-glycerol 3-phosphate + Orthophosphate (R12241, EC 2.3.1.275). Catalysed by acyl phosphate:glycerol-3-phosphate acyltransferase: plsY (LF599_12505).
CDP-diacylglycerol => Phosphatidylglycerophosphate. CDP-diacylglycerol + sn-Glycerol 3-phosphate <=> CMP + Phosphatidylglycerophosphate (R01801, EC 2.7.8.5). Catalysed by CDP-diacylglycerol---glycerol-3-phosphate 3-phosphatidyltransferase: pgsA (LF599_07910).
Phosphatidylglycerophosphate => Phosphatidylglycerol. Phosphatidylglycerophosphate + H2O <=> Phosphatidylglycerol + Orthophosphate (R02029, EC 3.1.3.27). Catalysed by phosphatidylglycerophosphatase A: LF599_10130.
CDP-diacylglycerol + Phosphatidylglycerol => Cardiolipin. Phosphatidylglycerol + CDP-diacylglycerol <=> Cardiolipin + CMP (R02030, EC 2.7.8.41). Catalysed by cardiolipin synthase (CMP-forming): pgsA (LF599_08150).
Phosphatidylglycerol => Cardiolipin. 2 Phosphatidylglycerol <=> Cardiolipin + Glycerol (R07390, EC 2.7.8.-). Catalysed by cardiolipin synthase A/B: cls (LF599_08040).

Name of this pathway: Glycerophospholipid metabolism - Pseudodesulfovibrio thermohalotolerans
KEGG pathway pthe00564
Class: Metabolism > Lipid metabolism

[Modules complete in this genome]
Phosphatidylethanolamine (PE) biosynthesis, PA => PS => PE (M00093)
